Psmb8
Organism: Rattus norvegicus (translated from human by orthology)
Evidence: text mining, prediction, high-throughput screens or automatic expansion of pathway diagrams; not curated as such by hand
Identifier: P28064
Protein name: Proteasome subunit beta type-8

Text-mined or predicted regulation:
Esr1 induces transcription of Psmb8 [ExTRI; PMID 23024775]
Prdm1 induces transcription of Psmb8 [ExTRI; PMID 18025207]
Transcription factors without a cited paper, each regulates transcription of Psmb8: A6K2T4 [ARACNe-GTEx, ENCODE-proximal, HOCOMOCO, ReMap, DoRothEA confidence B]; E2f4 [RegNetwork, TRED, DoRothEA confidence D]; Ets1, Runx1 [PAZAR, DoRothEA confidence D]; F7EYG9 [ARACNe-GTEx, HOCOMOCO, ReMap, DoRothEA confidence B]; Irf1, Nfkb1, Pax5 [ENCODE-proximal]; Spi1 [ENCODE-proximal, HOCOMOCO, PAZAR, DoRothEA confidence C]